L-arginine degradation via ADI pathway in Scardovia inopinata F0304

Class: Amino-acid degradation. Proteins placed by automatic annotation (unreviewed entries).

Sub-pathway: carbamoyl phosphate from L-arginine
Step 1 of 2: arginine deiminase (EC 3.5.3.6). Genes: arcA (HMPREF9020_01298, W5IHB2)
  L-arginine + H2O = L-citrulline + NH4(+) [RHEA:19597]
